# RNA biosynthesis > RNA polymerase I-dependent transcription > TFIf basal transcription factor heterodimer > large subunit

Organism: Brassica napus
Source: MapMan bin assignment (PLAZA 5.0)

Genes assigned to this bin (2):
- A01p39710
- C01p50660

Identifier: 15.2.5.2
Parent bin: RNA biosynthesis > RNA polymerase I-dependent transcription > TFIf basal transcription factor heterodimer
